Organism: Carica papaya
Source: MapMan bin assignment (PLAZA 5.0)

Systemic acquired resistance (12):
Cpa.g.sc1.202, Cpa.g.sc107.122, Cpa.g.sc110.20, Cpa.g.sc23.31, Cpa.g.sc27.116, Cpa.g.sc3.483, Cpa.g.sc46.118, Cpa.g.sc48.136, Cpa.g.sc5.165, Cpa.g.sc61.4, Cpa.g.sc7.33, Cpa.g.sc82.77

Defensin activities (5):
Cpa.g.c31645, Cpa.g.sc138.21, Cpa.g.sc2.96, Cpa.g.sc95.22, Cpa.g.sc95.33

WRKY33-dependent plant immunity (4):
Cpa.g.sc162.8, Cpa.g.sc2.345, Cpa.g.sc5.168, Cpa.g.sc5.248

Polygalacturonase inhibitor (2):
Cpa.g.sc16.41, Cpa.g.sc85.96

MapMan bin: External stimuli response > pathogen > defense mechanisms
Identifier: 26.9.3
Parent bin: External stimuli response > pathogen
Child terms with annotated genes: External stimuli response > pathogen > defense mechanisms > systemic acquired resistance (SAR) (12); External stimuli response > pathogen > defense mechanisms > defensin activities (5); External stimuli response > pathogen > defense mechanisms > WRKY33-dependent plant immunity (4); External stimuli response > pathogen > defense mechanisms > pathogen polygalacturonase inhibitor (PGIP) (2)
